Type IVB secretion/DNA transfer system in Desulfocurvibacter africanus sub africanus Walvis Bay

Genome GCF_000212675.2 (Thermodesulfobacteriota); 1 of 7 orthologous groups present.

- DotG, Type IVB secretion/DNA transfer system protein DotG/IcmE, contains pentapeptide repeats (COG1357): DESAF_RS11285 (WP_014260291.1, 355 aa), DESAF_RS19490 (WP_014260290.1, 1248 aa)
Not found in this genome: DotC (COG6034), DotD (COG6035), DotE (COG6036), DotF (COG6037), DotH (COG6038), DotN (COG6039)
